KBase model GCF_000950575.1: Phenylalanine, tyrosine and tryptophan biosynthesis
Organism: Psychromicrobium lacuslunae
19 reactions and 17 genes.
The model file names no subsystems; reactions are grouped by the subsystem or pathway that their identifiers have in BiGG, VMH, KEGG or MetaCyc, so a group may be only a fragment of its pathway.

- NADP + Pretyrosine => NADPH + CO2 + L-Tyrosine in the cytosol. L-arogenate:NADP+ oxidoreductase (EC 1.3.1.78, 1.3.1.79), encoded by UM93_RS02460.
- ATP + Shikimate <=> ADP + H+ + 3-phosphoshikimate in the cytosol. ATP:shikimate 3-phosphotransferase (EC 2.7.1.71), encoded by UM93_RS04665.
- Phosphoenolpyruvate + 3-phosphoshikimate <=> Phosphate + 5-O--1-Carboxyvinyl-3-phosphoshikimate in the cytosol. Phosphoenolpyruvate:3-phosphoshikimate 5-O-(1-carboxyvinyl)-transferase (EC 2.5.1.19), encoded by UM93_RS07395.
- 5-O--1-Carboxyvinyl-3-phosphoshikimate => Phosphate + Chorismate in the cytosol. 5-O-(1-Carboxyvinyl)-3-phosphoshikimate phosphate-lyase (chorismate-forming) (EC 4.2.3.5), encoded by UM93_RS04660.
- L-Glutamine + Chorismate => Pyruvate + L-Glutamate + H+ + Anthranilate in the cytosol. Chorismate pyruvate-lyase (amino-accepting) (EC 4.1.3.27), encoded by UM93_RS03555 and UM93_RS12950.
- Anthranilate + PRPP => PPi + H+ + N-5-phosphoribosyl-anthranilate in the cytosol. N-(5-Phospho-D-ribosyl)anthranilate:pyrophosphate phosphoribosyl-transferase (EC 2.4.2.18), encoded by UM93_RS05045.
- N-5-phosphoribosyl-anthranilate => 1-(2-carboxyphenylamino)-1-deoxyribulose 5-phosphate in the cytosol. N-(5-Phospho-beta-D-ribosyl)anthranilate ketol-isomerase (EC 5.3.1.24), no gene assigned.
- H+ + 1-(2-carboxyphenylamino)-1-deoxyribulose 5-phosphate => H2O + CO2 + Indoleglycerol phosphate in the cytosol. 1-(2-Carboxyphenylamino)-1-deoxy-D-ribulose-5-phosphate carboxy-lyase(cyclizing) (EC 4.1.1.48), encoded by UM93_RS03570.
- Indoleglycerol phosphate <=> Glyceraldehyde3-phosphate + indol in the cytosol. (1S,2R)-1-C-(indol-3-yl)glycerol 3-phosphate D-glyceraldehyde-3-phosphate-lyase (EC 4.1.2.8, 4.2.1.20), encoded by UM93_RS03580 and UM93_RS03575.
- L-Serine + indol => H2O + L-Tryptophan in the cytosol. L-serine hydro-lyase (adding indole; L-tryptophan-forming) (EC 4.2.1.122, 4.2.1.20), encoded by UM93_RS03580 and UM93_RS03575.
- NH3 + Chorismate => H2O + Pyruvate + H+ + Anthranilate in the cytosol. chorismate pyruvate-lyase (amino-accepting; anthranilate-forming) (EC 4.1.3.27), encoded by UM93_RS03555 and UM93_RS12950.
- Chorismate => Prephenate in the cytosol. Chorismate pyruvatemutase (EC 5.4.99.5), no gene assigned.
- H+ + Prephenate => H2O + CO2 + Phenylpyruvate in the cytosol. prephenate hydro-lyase (decarboxylating; phenylpyruvate-forming) (EC 4.2.1.51, 4.2.1.91), encoded by UM93_RS14120.
- Oxaloacetate + Pretyrosine <=> L-Aspartate + Prephenate in the cytosol. L-arogenate:2-oxoglutarate aminotransferase (EC 2.6.1.57, 2.6.1.78), encoded by UM93_RS12295.
- NADP + Shikimate <=> NADPH + H+ + 3-Dehydroshikimate in the cytosol. Shikimate:NADP+ 3-oxidoreductase (EC 1.1.1.25, 1.1.1.282), encoded by UM93_RS04655 or UM93_RS09250.
- H2O + Phosphoenolpyruvate + D-Erythrose4-phosphate => Phosphate + DAHP in the cytosol. Phosphoenolpyruvate:D-erythrose-4-phosphate C-(1-carboxyvinyl)transferase (phosphate hydrolysing, 2-carboxy-2-oxoethyl-forming) (EC 2.5.1.54, 4.1.2.15), encoded by UM93_RS02780.
- DAHP => Phosphate + 5-Dehydroquinate in the cytosol. 2-Dehydro-3-deoxy-D-arabino-heptonate 7-phosphate phosphate-lyase (cyclyzing) (EC 4.2.3.4), encoded by UM93_RS04670.
- 5-Dehydroquinate => H2O + 3-Dehydroshikimate in the cytosol. 3-Dehydroquinate hydro-lyase (EC 4.2.1.10), encoded by UM93_RS11350.
- NAD + Pretyrosine => NADH + CO2 + L-Tyrosine in the cytosol. L-arogenate:NAD+ oxidoreductase (EC 1.3.1.43, 1.3.1.79), encoded by UM93_RS02460.